Organism: Saccharum spontaneum
Source: MapMan bin assignment (PLAZA 5.0)

Genes assigned to this bin (2):
- Sspon.08G0014460-1A
- Sspon.08G0014460-2D

MapMan bin: Protein biosynthesis > ribosome biogenesis > rRNA biosynthesis > RNA endonuclease (FCF1)
Identifier: 17.1.1.7
Parent bin: Protein biosynthesis > ribosome biogenesis > rRNA biosynthesis
